Polypeptide chain elongation in Buttiauxella agrestis ATCC 33320

Class: Protein biosynthesis. Proteins placed by automatic annotation (unreviewed entries).

Other members. Genes: efp (GBAG_0283, A0A085GKY6)
